Organism: Roseovarius azorensis. Proteins placed by automatic annotation (unreviewed entries).

Sub-pathway: (R)-pantoate from 3-methyl-2-oxobutanoate
Step 1 of 2: 3-methyl-2-oxobutanoate hydroxymethyltransferase (EC 2.1.2.11). Genes: panB (SAMN05443999_104204, A0A1H7NRM9), panB (SAMN05443999_105249, A0A1H7QFL8), panB (SAMN05443999_10791, A0A1H7SDF9)
  (6R)-5,10-methylene-5,6,7,8-tetrahydrofolate + 3-methyl-2-oxobutanoate + H2O = 2-dehydropantoate + (6S)-5,6,7,8-tetrahydrofolate [RHEA:11824]

Sub-pathway: (R)-pantothenate from (R)-pantoate and beta-alanine
Step 1 of 1: pantoate--beta-alanine ligase (AMP-forming) (EC 6.3.2.1). Genes: panC (SAMN05443999_104205, A0A1H7NQT7), panC (SAMN05443999_10792, A0A1H7SCK7)
  (R)-pantoate + beta-alanine + ATP = (R)-pantothenate + AMP + diphosphate + H(+) [RHEA:10912]

Pathway: (R)-pantothenate biosynthesis (cofactor biosynthesis) in Roseovarius azorensis.
